L-arginine degradation via AST pathway in Corallococcus carmarthensis

Class: Amino-acid degradation. Proteins placed by automatic annotation (unreviewed entries).

Other members. Genes: astB (D7X32_21840, A0A3A8K142)
